A KEGG organism pathway
Organism: Pseudomonas eucalypticola (Prokaryotes > Bacteria > other Gammaproteobacteria > Pseudomonas)
Projected from a reference pathway through KEGG orthologs, so not all of it need apply to this organism.

[Reaction sequence 1]
1. L-Aspartate => Iminoaspartate. L-Aspartate + Oxygen <=> Iminoaspartate + Hydrogen peroxide (R00481, EC 1.4.3.16). Catalysed by L-aspartate oxidase: nadB (HWQ56_23305). Alternatively: L-Aspartate + NAD+ <=> Iminoaspartate + NADH + H+ (R07410, EC 1.4.1.21). Catalysed by aspartate dehydrogenase: HWQ56_28400. Alternatively: L-Aspartate + NADP+ <=> Iminoaspartate + NADPH + H+ (R07407, EC 1.4.1.21). Catalysed by aspartate dehydrogenase: HWQ56_28400.
2. Iminoaspartate => Quinolinate. Quinolinate + 2 H2O + Orthophosphate <=> Iminoaspartate + Glycerone phosphate (R04292, EC 2.5.1.72). Catalysed by quinolinate synthase: nadA (HWQ56_21685).
3. Quinolinate => Nicotinate D-ribonucleotide. Nicotinate D-ribonucleotide + Diphosphate + CO2 <=> Quinolinate + 5-Phospho-alpha-D-ribose 1-diphosphate (R03348, EC 2.4.2.19). Catalysed by nicotinate-nucleotide pyrophosphorylase (carboxylating): HWQ56_24580.
4. Nicotinate D-ribonucleotide <=> Deamino-NAD+. ATP + Nicotinate D-ribonucleotide <=> Diphosphate + Deamino-NAD+ (R03005, EC 2.7.7.18). Catalysed by nicotinate-nucleotide adenylyltransferase: nadD (HWQ56_25430).
5. Deamino-NAD+ => NAD+. ATP + Deamino-NAD+ + Ammonia <=> AMP + Diphosphate + NAD+ (R00189, EC 6.3.1.5). Catalysed by NAD+ synthase: nadE (HWQ56_23225).

[Reaction sequence 2]
1. Nicotinate => 6-Hydroxynicotinate. Nicotinate + H2O + 2 Ferricytochrome <=> 6-Hydroxynicotinate + 2 Ferrocytochrome + 2 H+ (R09473, EC 1.17.2.1). Catalysed by nicotinate dehydrogenase subunit A: HWQ56_12845; nicotinate dehydrogenase subunit B: HWQ56_12850.
2. 6-Hydroxynicotinate => 2,5-Dihydroxypyridine. 6-Hydroxynicotinate + NADH + Oxygen + H+ <=> 2,5-Dihydroxypyridine + NAD+ + CO2 + H2O (R08764, EC 1.14.13.114). Catalysed by 6-hydroxynicotinate 3-monooxygenase: HWQ56_12830.
3. 2,5-Dihydroxypyridine => N-Formylmaleamic acid. 2,5-Dihydroxypyridine + Oxygen <=> N-Formylmaleamic acid (R09125, EC 1.13.11.9). Catalysed by 2,5-dihydroxypyridine 5,6-dioxygenase: HWQ56_12835.
4. N-Formylmaleamic acid => Maleamate. N-Formylmaleamic acid + H2O <=> Maleamate + Formate (R09126, EC 3.5.1.106). Catalysed by N-formylmaleamate deformylase: HWQ56_12825.
5. Maleamate => Maleic acid. Maleic acid + Ammonia <=> Maleamate + H2O (R03540, EC 3.5.1.107). Catalysed by maleamate amidohydrolase: HWQ56_12815.
6. Maleic acid <=> Fumarate (R01087, EC 5.2.1.1). Catalysed by maleate isomerase: HWQ56_12820.

[Further reactions]
Succinate semialdehyde => Succinate. Succinate semialdehyde + NAD+ + H2O <=> Succinate + NADH + H+ (R00713, EC 1.2.1.16, 1.2.1.24). Catalysed by succinate-semialdehyde dehydrogenase / glutarate-semialdehyde dehydrogenase: gabD (HWQ56_00940), gabD (HWQ56_10230), HWQ56_14750, HWQ56_16945, HWQ56_18835; succinate-semialdehyde dehydrogenase: HWQ56_11150.
Succinate semialdehyde => Succinate. Succinate semialdehyde + NADP+ + H2O <=> Succinate + NADPH + H+ (R00714, EC 1.2.1.16, 1.2.1.79). Catalysed by succinate-semialdehyde dehydrogenase / glutarate-semialdehyde dehydrogenase: gabD, HWQ56_14750, HWQ56_16945, HWQ56_18835; succinate-semialdehyde dehydrogenase: HWQ56_11150.
Nicotinate D-ribonucleotide <=> Nicotinate. Nicotinate D-ribonucleotide + Diphosphate + ADP + Orthophosphate <=> Nicotinate + 5-Phospho-alpha-D-ribose 1-diphosphate + ATP + H2O + H+ (R01724, EC 6.3.4.21). Catalysed by nicotinate phosphoribosyltransferase: pncB (HWQ56_02905), pncB (HWQ56_23220).
Nicotinate D-ribonucleotide => Nicotinate D-ribonucleoside. Nicotinate D-ribonucleotide + H2O <=> Nicotinate D-ribonucleoside + Orthophosphate (R03346, EC 3.1.3.5). Catalysed by 5'-nucleotidase: HWQ56_18345, HWQ56_24915; 5'/3'-nucleotidase: surE (HWQ56_22000).
Deamino-NAD+ => Nicotinate D-ribonucleotide. Deamino-NAD+ + H2O <=> AMP + Nicotinate D-ribonucleotide (R03004, EC 3.6.1.22, 3.6.1.9). Catalysed by NAD+ diphosphatase: nudC (HWQ56_18010); nucleoside triphosphate diphosphatase: mazG (HWQ56_22510).
NAD+ => Nicotinamide. NAD+ + H2O <=> Nicotinamide + ADP-ribose (R00102, EC 3.2.2.5). Catalysed by NAD(P)(+) glycohydrolase toxin Tse6: HWQ56_04915.
Nicotinamide => Nicotinate. Nicotinamide + H2O <=> Nicotinate + Ammonia (R01268, EC 3.5.1.19). Catalysed by nicotinamidase/pyrazinamidase: HWQ56_23215.
NAD+ => Nicotinamide D-ribonucleotide. NAD+ + H2O <=> AMP + Nicotinamide D-ribonucleotide (R00103, EC 3.6.1.22, 3.6.1.9). Catalysed by NAD+ diphosphatase: nudC; nucleoside triphosphate diphosphatase: mazG.
Nicotinamide D-ribonucleotide <=> NAD+. ATP + Nicotinamide D-ribonucleotide <=> Diphosphate + NAD+ (R00137, EC 2.7.7.18). Catalysed by nicotinate-nucleotide adenylyltransferase: nadD.
NAD+ => NADP+. ATP + NAD+ <=> ADP + NADP+ (R00104, EC 2.7.1.23). Catalysed by NAD+ kinase: HWQ56_07770.
NAD+ <=> NADP+. NADPH + NAD+ <=> NADP+ + NADH (R00112, EC 1.6.1.1). Catalysed by NAD(P) transhydrogenase: sthA (HWQ56_10085).
NAD+ => Nicotinamide. NAD+ + Histone N6-acetyl-L-lysine + H2O <=> Nicotinamide + Histone-L-lysine + O-Acetyl-ADP-ribose + H+ (R10633, EC 2.3.1.286). Catalysed by NAD-dependent protein deacetylase/lipoamidase: HWQ56_06845.
NAD+ => Nicotinamide. NAD+ + Protein N6-acetyl-L-lysine + H2O <=> Nicotinamide + Protein lysine + O-Acetyl-ADP-ribose + H+ (R10634, EC 2.3.1.286). Catalysed by NAD-dependent protein deacetylase/lipoamidase: HWQ56_06845.
NAD+ <=> NADP+. NADPH + NAD+ + H+ <=> NADP+ + NADH + H+ (R13176, EC 7.1.1.1). Catalysed by proton-translocating NAD(P)+ transhydrogenase subunit alpha: HWQ56_00565, HWQ56_00570; proton-translocating NAD(P)+ transhydrogenase subunit beta: HWQ56_00560.
Nicotinamide D-ribonucleotide => Nicotinate D-ribonucleotide. Nicotinamide D-ribonucleotide + H2O <=> Nicotinate D-ribonucleotide + Ammonia (R02322, EC 3.5.1.42). Catalysed by nicotinamide-nucleotide amidase: HWQ56_21960.
Nicotinamide D-ribonucleotide => Nicotinamide-beta-riboside. Nicotinamide D-ribonucleotide + H2O <=> Nicotinamide-beta-riboside + Orthophosphate (R02323, EC 3.1.3.5). Catalysed by 5'-nucleotidase: HWQ56_18345, HWQ56_24915; 5'/3'-nucleotidase: surE.

This pathway is Nicotinate and nicotinamide metabolism - Pseudomonas eucalypticola.
KEGG pathway pez00760
Class: Metabolism > Metabolism of cofactors and vitamins

[Modules complete in this genome]
NAD biosynthesis, aspartate => quinolinate => NAD (M00115)
Nicotinate degradation, nicotinate => fumarate (M00622)
